Peptidoglycan biosynthesis in Actinokineospora cianjurensis

Class: Cell wall biogenesis. Proteins placed by automatic annotation (unreviewed entries).

Member: D-alanine--D-alanine ligase (EC 6.3.2.4). Genes: ddl (CLV68_4948, A0A421B0A7), ddl (CLV68_4141, A0A421B139), ddl (CLV68_3260, A0A421B379), ddl (CLV68_0710, A0A421B7C9)
  2 D-alanine + ATP = D-alanyl-D-alanine + ADP + phosphate + H(+) [RHEA:11224]
Member: UDP-N-acetylmuramate dehydrogenase (EC 1.3.1.98). Genes: murB (CLV68_1133, A0A421B8C8)
  UDP-N-acetyl-alpha-D-muramate + NADP(+) = UDP-N-acetyl-3-O-(1-carboxyvinyl)-alpha-D-glucosamine + NADPH + H(+) [RHEA:12248]
Member: glutamate racemase (EC 5.1.1.3). Genes: murI (CLV68_6050, A0A421AVJ7)
  L-glutamate = D-glutamate [RHEA:12813]
Member: UDP-N-acetylmuramoyl-L-alanine--D-glutamate ligase (EC 6.3.2.9). Genes: murD (CLV68_2746, A0A421BCY0)
  UDP-N-acetyl-alpha-D-muramoyl-L-alanine + D-glutamate + ATP = UDP-N-acetyl-alpha-D-muramoyl-L-alanyl-D-glutamate + ADP + phosphate + H(+) [RHEA:16429]
Member: UDP-N-acetylglucosamine 1-carboxyvinyltransferase (EC 2.5.1.7). Genes: murA (CLV68_1955, A0A421BAT4)
  phosphoenolpyruvate + UDP-N-acetyl-alpha-D-glucosamine = UDP-N-acetyl-3-O-(1-carboxyvinyl)-alpha-D-glucosamine + phosphate [RHEA:18681]
Member: UDP-N-acetylmuramate--L-alanine ligase (EC 6.3.2.8). Genes: murC (CLV68_2749, A0A421BCT6)
  UDP-N-acetyl-alpha-D-muramate + L-alanine + ATP = UDP-N-acetyl-alpha-D-muramoyl-L-alanine + ADP + phosphate + H(+) [RHEA:23372]
Member: UDP-N-acetylmuramoyl-L-alanyl-D-glutamate--2,6-diaminopimelate ligase (EC 6.3.2.13). Genes: murE (CLV68_2743, A0A421BCY3)
  UDP-N-acetyl-alpha-D-muramoyl-L-alanyl-D-glutamate + meso-2,6-diaminopimelate + ATP = UDP-N-acetyl-alpha-D-muramoyl-L-alanyl-gamma-D-glutamyl-meso-2,6-diaminopimelate + ADP + phosphate + H(+) [RHEA:23676]
Member: UDP-N-acetylmuramoyl-tripeptide--D-alanyl-D-alanine ligase (EC 6.3.2.10). Genes: murF (CLV68_2744, A0A421BCT5)
  D-alanyl-D-alanine + UDP-N-acetyl-alpha-D-muramoyl-L-alanyl-gamma-D-glutamyl-meso-2,6-diaminopimelate + ATP = UDP-N-acetyl-alpha-D-muramoyl-L-alanyl-gamma-D-glutamyl-meso-2,6-diaminopimeloyl-D-alanyl-D-alanine + ADP + phosphate + H(+) [RHEA:28374]
Member: phospho-N-acetylmuramoyl-pentapeptide-transferase (EC 2.7.8.13). Genes: mraY (CLV68_2745, A0A421BD07)
  UDP-N-acetyl-alpha-D-muramoyl-L-alanyl-gamma-D-glutamyl-meso-2,6-diaminopimeloyl-D-alanyl-D-alanine + di-trans,octa-cis-undecaprenyl phosphate = di-trans,octa-cis-undecaprenyl diphospho-N-acetyl-alpha-D-muramoyl-L-alanyl-D-glutamyl-meso-2,6-diaminopimeloyl-D-alanyl-D-alanine + UMP [RHEA:28386]
Member: undecaprenyldiphospho-muramoylpentapeptide beta-N-acetylglucosaminyltransferase (EC 2.4.1.227). Genes: murG (CLV68_2748, A0A421BCX9)
  di-trans,octa-cis-undecaprenyl diphospho-N-acetyl-alpha-D-muramoyl-L-alanyl-D-glutamyl-meso-2,6-diaminopimeloyl-D-alanyl-D-alanine + UDP-N-acetyl-alpha-D-glucosamine = di-trans,octa-cis-undecaprenyl diphospho-[N-acetyl-alpha-D-glucosaminyl-(1->4)]-N-acetyl-alpha-D-muramoyl-L-alanyl-D-glutamyl-meso-2,6-diaminopimeloyl-D-alanyl-D-alanine + UDP + H(+) [RHEA:31227]
Other members. Genes: CLV68_6541 (A0A421AUG1), CLV68_5572 (A0A421AXM5), CLV68_4579 (A0A421AZ73), CLV68_4455 (A0A421B1X3), CLV68_1135 (A0A421B7Z1), CLV68_1051 (A0A421B8G2)
